Organism: Corallococcus coralloides DSM 2259. Proteins placed by automatic annotation (unreviewed entries).

Sub-pathway: 5-phospho-alpha-D-ribose 1-diphosphate from D-ribose 5-phosphate (route I)
Step 1 of 1: ribose-phosphate diphosphokinase (EC 2.7.6.1). Genes: prs (COCOR_02414, H8MPG7)
  D-ribose 5-phosphate + ATP = 5-phospho-alpha-D-ribose 1-diphosphate + AMP + H(+) [RHEA:15609]

Pathway: 5-phospho-alpha-D-ribose 1-diphosphate biosynthesis (metabolic intermediate biosynthesis) in Corallococcus coralloides DSM 2259.
